Organism: Xenopus tropicalis

Inferred computationally, by protein orthology, from the curated human pathway; names of forms and residue numbers follow that pathway's proteins.

Steps, following the curated links (steps without a link are placed after those that make their inputs):

(1) CDKN1A (p21) prevents association of Cyclin A:Cdk2 with Cdh1
CCNA:p-T160-CDK2 + Cdh1:phospho-APC/C complex -> Cyclin A:phospho-Cdk(Thr 160):Cdh1:phosho-APC/C complex
Takes place in: nucleoplasm
Inhibited by: Cyclin A:Cdk2:p21/p27 complex
Where:
  CCNA:p-T160-CDK2 = complex of p-T160-CDK2 (cdk2), CCNA
  p-T160-CDK2 (cdk2): with O-phospho-L-threonine at 160
  CCNA = any of CCNA1, CCNA2
  Cdh1:phospho-APC/C complex = complex of phosphorylated anaphase promoting complex (APC/C), FZR1
  phosphorylated anaphase promoting complex (APC/C) = complex of CDC23, Ghost homologue of UBE2D1, CDC27, anapc10, Ghost homologue of UBE2E1, Ghost homologue of ANAPC16, ANAPC5, CDC26, ANAPC4, CDC16, anapc11, Ghost homologue of UBE2C, Ghost homologue of UBE2S, ANAPC2, ANAPC1, ANAPC7, anapc15
  Cyclin A:phospho-Cdk(Thr 160):Cdh1:phosho-APC/C complex = complex of CCNA:p-T160-CDK2, Cdh1:phospho-APC/C complex
  Cyclin A:Cdk2:p21/p27 complex = complex of CCNA:CDK2, p21,p27
  CCNA:CDK2 = complex of CCNA, CDK2
  p21,p27 = any of CDKN1A, CDKN1B
Evidence (PubMed): 11340163, 22178396
Follows, from another pathway: Inactivation of Cyclin A:Cdk2 complexes by p27/p21; CAK-mediated phosphorylation of Cyclin A:Cdk2
Leads to: step 2

(2) CDKN1A (p21) prevents phosphorylation of Cdh1 by Cyclin A:Cdk2
ATP + Cyclin A:phospho-Cdk(Thr 160):Cdh1:phosho-APC/C complex -> ADP + Cyclin A:phospho-Cdk2(Thr 160):phospho-Cdh1:phospho-APC/C complex
Takes place in: nucleoplasm
Enzyme or catalyst: Cyclin A:phospho-Cdk(Thr 160):Cdh1:phosho-APC/C complex, cyclin-dependent protein serine/threonine kinase activity (active unit: p-T160-CDK2 (cdk2)) (EC 2.7.11.22)
Inhibited by: Cyclin A:Cdk2:p21/p27 complex
Where:
  Cyclin A:phospho-Cdk2(Thr 160):phospho-Cdh1:phospho-APC/C complex = complex of CCNA:p-T160-CDK2, phospho-Cdh1:phospho-APC/C complex
  phospho-Cdh1:phospho-APC/C complex = complex of p-FZR1, phosphorylated anaphase promoting complex (APC/C)
  p-FZR1: with phosphorylated residue
Evidence (PubMed): 22178396, 10548110

(3) Cdh1:APC/C complex binds EHMT1:EHMT2
Cdh1:phospho-APC/C complex + EHMT1:EHMT2 -> EHMT1:EHMT2:Cdh1:p-APC/C
Takes place in: nucleoplasm
Where:
  EHMT1:EHMT2 = complex of EHMT2, EHMT1
  EHMT1:EHMT2:Cdh1:p-APC/C = complex of Cdh1:phospho-APC/C complex, EHMT1:EHMT2
Evidence (PubMed): 15774718, 22178396
Leads to: step 4

(4) Cdh1:APC/C ubiquitinates EHMT1 and EHMT2
2 Ubiquitin + EHMT1:EHMT2:Cdh1:p-APC/C -> Ub-EHMT1:Ub-EHMT2:Cdh1:p-APC/C
Takes place in: nucleoplasm
Enzyme or catalyst: EHMT1:EHMT2:Cdh1:p-APC/C, ubiquitin-protein transferase activity (EC 6.3.2.19)
Where:
  Ubiquitin = any of rps27a(1-76), ubc, uba52
  Ub-EHMT1:Ub-EHMT2:Cdh1:p-APC/C = complex of Cdh1:phospho-APC/C complex, Ub-EHMT1, Ub-EHMT2
  Ub-EHMT1 = complex of Ubiquitin, EHMT1
  Ub-EHMT2 = complex of Ubiquitin, EHMT2
Evidence (PubMed): 22178396

(5) Association of INK4 family proteins with CDK4/6
INK4 + CDK4,CDK6 -> CDK4,CDK6:INK4
Takes place in: cytosol
Where:
  INK4 = any of CDKN2B, Homologues of p16INK4A, CDKN2C, CDKN2D
  Homologues of p16INK4A = any of LOC100488442, cdkn2b
  CDK4,CDK6 = any of CDK4, CDK6
  CDK4,CDK6:INK4 = complex of INK4, CDK4,CDK6
Evidence (PubMed): 7859739, 8001816, 8741839, 8078588, 8259215

(6) ERK1/2/5 activate RSK1/2/3
6 ATP + Ribosomal protein S6 kinase -> 6 ADP + Phospho-Ribosomal protein S6 kinase
Takes place in: nucleoplasm
Enzyme or catalyst: p-Y185,Y187 MAPK1 dimer, protein serine/threonine kinase activity (EC 2.7.11.-)
Where:
  Ribosomal protein S6 kinase = any of RPS6KA1, RPS6KA2, RPS6KA3
  Phospho-Ribosomal protein S6 kinase = any of p-4S,T359,T573-RPS6KA1 (rps6ka1), p-4S,T356,T570-RPS6KA2 (rps6ka2), p-4S,T231,T365-RPS6KA3 (rps6ka3)
  p-4S,T359,T573-RPS6KA1 (rps6ka1): with O-phospho-L-serine at 221, O-phospho-L-serine at 363, O-phospho-L-serine at 380, O-phospho-L-serine at 732, O-phospho-L-threonine at 359, O-phospho-L-threonine at 573
  p-4S,T356,T570-RPS6KA2 (rps6ka2): with O-phospho-L-serine at 218, O-phospho-L-serine at 360, O-phospho-L-serine at 377, O-phospho-L-serine at 730, O-phospho-L-threonine at 356, O-phospho-L-threonine at 570
  p-4S,T231,T365-RPS6KA3 (rps6ka3): with O-phospho-L-serine at 227, O-phospho-L-serine at 369, O-phospho-L-serine at 386, O-phospho-L-serine at 715, O-phospho-L-threonine at 231, O-phospho-L-threonine at 365
  p-Y185,Y187 MAPK1 dimer = complex of 2 p-T185,Y187-MAPK1 (mapk1)
  p-T185,Y187-MAPK1 (mapk1): with O-phospho-L-threonine at 185, O4'-phospho-L-tyrosine at 187
Evidence (PubMed): 16626623, 12832467
Follows, from another pathway: p-T,Y MAPK dimers translocate to nucleus; Phosphorylated MAPKs translocate into the nucleus
Leads on, in another pathway, to: RSK1/2/3 phosphorylates CREB at Serine 119

(7) EHMT1:EHMT2 methylates IL6 promoter
IL6 gene:Nucleosome + 4 SAM -> IL6 gene:Nucleosome-H3K9Me2 + 4 SAH
Takes place in: nucleoplasm
Enzyme or catalyst: EHMT1:EHMT2, histone H3 methyltransferase activity
Where:
  IL6 gene:Nucleosome = complex of Nucleosome, Ghost homologue of IL6 gene
  Nucleosome = complex of 2 h4c3, 2 Histone H2B, 2 Histone H2A, 2 Ghost homologue of Histone H3
  Histone H2B = any of h2bc11, Homologues of HIST3H2BB
  Homologues of HIST3H2BB = any of LOC100498553, LOC116411635, h2bc21, LOC100486870, h2bc11
  Histone H2A = any of h2ac17, Homologues of HIST1H2AB, Homologues of HIST1H2AJ, LOC100486672(2-129)
  Homologues of HIST1H2AB = any of LOC100487067(2-130), LOC100485548, LOC100487632(2-130), LOC116407737(2-130), h2ac13, LOC116411633, h2ax.2
  Homologues of HIST1H2AJ = any of LOC100487067(2-128), LOC100487632(2-128), LOC116407737(2-128)
  SAM = S-adenosyl-L-methionine zwitterion
  IL6 gene:Nucleosome-H3K9Me2 = complex of Nucleosome with H3K9me2, Ghost homologue of IL6 gene
  Nucleosome with H3K9me2 = complex of 2 h4c3, 2 Ghost homologue of Histone H3 dimethylated at lysine-9, 2 Histone H2B, 2 Histone H2A
  SAH = S-adenosyl-L-homocysteine zwitterion
Evidence (PubMed): 22178396

(8) EHMT1:EHMT2 methylates IL8 promoter
IL8 gene:Nucleosome + 4 SAM -> 4 SAH + IL8 gene:Nucleosome-H3K9Me2
Takes place in: nucleoplasm
Enzyme or catalyst: EHMT1:EHMT2, histone H3 methyltransferase activity
Where:
  IL8 gene:Nucleosome = complex of Nucleosome, Ghost homologue of IL8 gene
  IL8 gene:Nucleosome-H3K9Me2 = complex of Ghost homologue of IL8 gene, Nucleosome with H3K9me2
Evidence (PubMed): 22178396

Participating genes (48): LOC100485548, LOC100486672, LOC100486870, LOC100487067, LOC100487632, LOC100488442, LOC100498553, LOC116407737, LOC116411633, LOC116411635, anapc1, anapc10, anapc11, anapc15, anapc2, anapc4, anapc5, anapc7, ccna1, ccna2, cdc16, cdc23, cdc26, cdc27, cdk2, cdk4, cdk6, cdkn1a, cdkn1b, cdkn2b, cdkn2c, cdkn2d, ehmt1, ehmt2, fzr1, h2ac13, h2ac17, h2ax.2, h2bc11, h2bc21, h4c3, mapk1, rps27a, rps6ka1, rps6ka2, rps6ka3, uba52, ubc

These steps make up the pathway: Senescence-Associated Secretory Phenotype (SASP)
Reactome R-XTR-2559582

Parent pathway: Cellular Senescence

Evidence (PubMed): 8384717, 8234276, 20351173, 19597488, 19053174, 18267069, 19218920, 8688489, 11114305, 18411265, 18555778, 21686281, 22178396, 20818427, 18555777, 23770676, 21979375, 8617720, 19805069